Organism: Odoribacter laneus YIT 12061
Category: Metabolite Pathway / Metabolic
Propagated by homology from SMP0002085

## Description
(S)-lactaldehyde is derived from degradation of L-fucose and rhamnose. (S)-lactaldehyde is converted to lactic acid by lactaldehyde dehydrogenase with NAD as cofactor. L-lactate dehydrogenase dehydrogenates lactic acid to pyruvic acid for the pathway of glycolysis and pyruvate dehydrogenase.

## Compounds and other labels in the diagram
(S)-lactaldehyde; Hydrogen Ion; L-Lactic acid; NAD; NADH; oxidized electron acceptor; Pyruvic acid; reduced electron acceptor; Rhamnose; Water

Pathway: L-Lactaldehyde Degradation (Aerobic) (SMP0358702)